Haecon_GEMv03_fromWorm (haecon-GEM): Pantothenate and CoA metabolism
Organism: Haemonchus contortus
18 reactions and 6 genes.

1. [Acyl-carrier-protein] 4'-pantetheine-phosphohydrolase (MAR04498), EC 3.1.4.14
   [ACP] + H2O => apo-[ACP] + H+ + phosphopantetheine  (cytosol)
   Evidence: PMID 220505, 5671058

2. N-[(R)-4'-Phosphopantothenoyl]-L-cysteine carboxy-lyase (MAR04725), EC 4.1.1.36
   (R)-4-phosphopantothenoyl-cysteine + H+ <=> CO2 + phosphopantetheine  (cytosol)
   Genes: V3C99_016644
   Evidence: PMID 11923312, 13630913, 15893380, 4459135, 6061681

3. ATP:pantetheine-4'-phosphate adenylyltransferase (MAR04727), EC 2.7.7.3
   ATP + H+ + phosphopantetheine => dephospho-CoA + PPi  (cytosol)
   Genes: V3C99_004265
   Evidence: PMID 11923312, 11994049, 13163064, 15893380

4. ATP:dephospho-CoA 3'-phosphotransferase (MAR03871), EC 2.7.1.24
   ATP + dephospho-CoA => ADP + CoA + H+  (cytosol)
   Genes: V3C99_004265
   Evidence: PMID 11923312, 11994049, 13163064, 15893380

5. Dephospho-CoA nucleotidohydrolase (MAR04732), EC 3.6.1.9
   dephospho-CoA + H2O => AMP + 2 H+ + phosphopantetheine  (cytosol)
   Genes: V3C99_015312
   Evidence: PMID 11579996, 11946484

6. pantetheine-4'-phosphate phosphohydrolase (MAR08792)
   H2O + phosphopantetheine => pantetheine + Pi  (cytosol)
   Genes: V3C99_017492

7. N-((R)-Pantothenoyl)-L-cysteine carboxy-lyase (MAR04716), EC 4.1.1.30
   H+ + N-pantothenoylcysteine => CO2 + pantetheine  (cytosol)
   Evidence: PMID 13163064

8. N-[(R)-4'-Phosphopantothenoyl]-L-cysteine carboxy-lyase (MAR04733), EC 4.1.1.36
   (R)-4-phosphopantothenoyl-cysteine + H+ => CO2 + phosphopantetheine  (mitochondria)
   Genes: V3C99_016644
   Evidence: PMID 11923312, 13630913, 15893380, 4459135, 6061681

9. [Acyl-carrier-protein] 4'-pantetheine-phosphohydrolase (MAR04499), EC 3.1.4.14
   H+ + mitoApo-[ACP] + phosphopantetheine => H2O + mitoACP  (mitochondria)
   Evidence: PMID 5553404, 5671058

10. ATP:pantetheine-4'-phosphate adenylyltransferase (MAR04734), EC 2.7.7.3
   ATP + H+ + phosphopantetheine => dephospho-CoA + PPi  (mitochondria)
   Genes: V3C99_004265
   Evidence: PMID 11923312, 11994049, 13163064, 15893380

11. ATP:dephospho-CoA 3'-phosphotransferase (MAR04058), EC 2.7.1.24
   ATP + dephospho-CoA => ADP + CoA + H+  (mitochondria)
   Genes: V3C99_004265
   Evidence: PMID 11923312, 11994049, 13163064, 15893380

12. MAR07731, EC 3.1.3.2
   CoA + H2O => dephospho-CoA + Pi  (lysosome)
   Genes: V3C99_002548

13. Lysosomal Acid Phosphorylase (CoA) (MAR08978)
   H2O + CoA => Pi + dephospho-CoA  (extracellular)

14. Pyrophasphatase (Dephospho Coenzyme A, Extracellular) (MAR08204)
   H2O + dephospho-CoA => AMP + 2 H+ + phosphopantetheine  (extracellular)

15. Phosphatase, Extracellular (MAR08984)
   H2O + phosphopantetheine => Pi + pantetheine  (extracellular)

16. ATP:pantothenate 4'-phosphotransferase (MAR04718), EC 2.7.1.33
   ATP + pantothenate => ADP + D-4-phosphopantothenate + H+  (cytosol)
   Evidence: PMID 10625688, 11923312, 13630913, 15105273, 15659606, 15893380, 16040613, 17242360, 2995137, 2999132, 4337331, 7084227
   Note: reaction added by gap filling

17. (R)-4'-phosphopantothenate:L-cysteine ligase (MAR04723), EC 6.3.2.5
   CTP + cysteine + D-4-phosphopantothenate => (R)-4-phosphopantothenoyl-cysteine + CMP + H+ + PPi  (cytosol)
   Genes: V3C99_000743
   Evidence: PMID 11923312, 12906824, 15893380

18. Phosphopantothenate-Cysteine Ligase (MAR11416), EC 3.1.3.4
   ATP + cysteine + D-4-phosphopantothenate => (R)-4-phosphopantothenoyl-cysteine + AMP + H+ + PPi  (cytosol)
   Genes: V3C99_000743